Sulfur relay system - Paraburkholderia aromaticivorans
KEGG pathway parb04122
Organism: Paraburkholderia aromaticivorans (Prokaryotes > Bacteria > Betaproteobacteria > Paraburkholderia)
The steps and any description are KEGG's general ones. This genome's genes are matched to them by orthology.
Class: Genetic Information Processing > Folding, sorting and degradation

[Interactions and regulation (reference wiring, genes placed by orthology)]
CJU94_12220 [iscS]/CJU94_33055 [iscS]/CJU94_33105 [iscS] activates CJU94_29515 [TST].
CJU94_12220 [iscS]/CJU94_33055 [iscS]/CJU94_33105 [iscS] activates CJU94_10960 [tusA].
moaD/CJU94_30850 [moaD] binds CJU94_03905 [moeB].
moaD/CJU94_30850 [moaD] activates CJU94_16115 [MOCS2B].
CJU94_12220 [iscS]/CJU94_33055 [iscS]/CJU94_33105 [iscS] activates CJU94_03905 [moeB].

[Genes]
CJU94_12220: IscS subfamily cysteine desulfurase [K04487; EC 2.8.1.7]
CJU94_33055: cysteine desulfurase NifS [K04487; EC 2.8.1.7]
CJU94_33105: IscS subfamily cysteine desulfurase [K04487; EC 2.8.1.7]
CJU94_29515: sulfurtransferase [K01011; EC 2.8.1.1, 2.8.1.2]
CJU94_10960: response regulator SirA [K04085; EC 2.8.1.-]
CJU94_02800: tRNA 2-thiouridine(34) synthase MnmA [K00566; EC 2.8.1.13]
CJU94_16115: molybdenum cofactor biosynthesis protein MoaE [K03635; EC 2.8.1.12]
moaA (CJU94_00395): GTP 3',8-cyclase MoaA [K03639; EC 4.1.99.22]
moaA (CJU94_10320): GTP 3',8-cyclase MoaA [K03639; EC 4.1.99.22]
moaD (CJU94_16120): molybdopterin converting factor subunit 1 [K03636]
CJU94_30850: thiamine biosynthesis protein ThiS [K03636]
CJU94_03905: molybdopterin biosynthesis protein MoeB [K21029; EC 2.7.7.80]
moaC (CJU94_08530): cyclic pyranopterin monophosphate synthase MoaC [K03637; EC 4.6.1.17]
CJU94_10100: molybdopterin adenylyltransferase [K03831; EC 2.7.7.75]
thiS (CJU94_07055): thiamine biosynthesis protein ThiS [K03154]
